Organism: Desulfomarina profundi. Proteins placed by automatic annotation (unreviewed entries).

Sub-pathway: 1-deoxy-D-xylulose 5-phosphate from D-glyceraldehyde 3-phosphate and pyruvate
Step 1 of 1: 1-deoxy-D-xylulose-5-phosphate synthase (EC 2.2.1.7). Genes: dxs1 (DGMP_09250, A0A8D5JL61)
  D-glyceraldehyde 3-phosphate + pyruvate + H(+) = 1-deoxy-D-xylulose 5-phosphate + CO2 [RHEA:12605]

Pathway: 1-deoxy-D-xylulose 5-phosphate biosynthesis (metabolic intermediate biosynthesis) in Desulfomarina profundi.
